Carbohydrate-active enzymes of one genome, by CAZy family (locus or protein name [GenBank protein]).
Glycoside Hydrolases (GH) in 12 proteins; GlycosylTransferases (GT) in 37 proteins; Carbohydrate Esterases (CE) in 2 proteins; Carbohydrate-Binding Modules (CBM) in 4 proteins

GH3 (1): FIP52_08130 [QDE20842.1]
GH16 (1): FIP52_09980 [QDE20669.1]
GH17 (2): FIP52_09990 (fragment) [QDE20671.1]; FIP52_10005 (fragment) [QDE20674.1]
GH25 (1): FIP52_04830 [QDE20822.1]
GH30 (1): FIP52_09995 [QDE20672.1]
GH73 (1): FIP52_06585 [QDE20069.1]
GH73+CBM50+CBM50 (2): hemagglutinin [AFC37697.1]; FIP52_09540 [QDE20596.1]
GH97 (1): FIP52_00120 [QDE18932.1]
GH149 (1): FIP52_09985 [QDE20670.1]
GH171 (1): FIP52_08800 [QDE20463.1]
GT2 (16): FIP52_08075 [QDE20337.1]; FIP52_05135 [QDE19809.1]; FIP52_04505 [QDE19699.1]; FIP52_01215 [QDE19132.1]; FIP52_05550 [QDE19888.1]; FIP52_06890 [QDE20125.1]; FIP52_01185 [QDE19126.1]; FIP52_08060 [QDE20335.1]; FIP52_06690 [QDE20089.1]; FIP52_01735 [QDE19226.1]; FIP52_00900 [QDE19074.1]; FIP52_04150 [QDE19630.1]; FIP52_01925 [QDE19261.1]; FIP52_06940 [QDE20133.1]; FIP52_05125 (fragment) [QDE19807.1]; FIP52_04520 [QDE19702.1]
GT4 (9): FIP52_00910 [QDE19076.1]; FIP52_00450 [QDE18990.1]; FIP52_05110 [QDE19804.1]; FIP52_05720 [QDE19919.1]; FIP52_08135 (BshA) [QDE20348.1]; FIP52_05140 [QDE19810.1]; FIP52_04485 [QDE19695.1]; FIP52_05130 [QDE19808.1]; FIP52_06660 (fragment) [QDE20083.1]
GT5 (1): FIP52_09140 (fragment) [QDE20525.1]
GT19 (1): FIP52_04380 [QDE19675.1]
GT28 (1): FIP52_05945 (MurG) [QDE19960.1]
GT30 (1): FIP52_07585 [QDE20246.1]
GT32 (1): FIP52_08045 [QDE20332.1]
GT51 (2): FIP52_00185 (MtgA) [QDE18939.1]; FIP52_06740 [QDE20098.1]
GT119 (2): FIP52_07560 [QDE20241.1]; FIP52_05950 [QDE19961.1]
GT122 (1): FIP52_06895 [QDE20126.1]
GTnc (2): FIP52_09805 [QDE20642.1]; FIP52_04500 [QDE19698.1]
CE11 (1): FIP52_03785 [QDE19564.1]
CE14 (1): FIP52_05505 (Bshb1) [QDE19879.1]
CBM4 (1): FIP52_10010 [QDE20675.1]
CBM50+CBM50+CBM50 (1): FIP52_07310 [QDE20199.1]

This is Riemerella anatipestifer WJ4.